One subsystem of AGORA2 Lactobacillus gastricus PS3, a genome-scale metabolic model of Lactobacillus gastricus PS3, version 2.01: 60 reactions and 26 genes.
Reactions are grouped by the subsystem they have in other AGORA2 strains.

1. R07384
   CMP + 2 H+ + Plasmenylethanolamine ⇌ 1-Alkenyl-2-acylglycerol + CDP-ethanolamine(1-)  (cytoplasm)
   Genes: g.24613.CDS.1552

2. CDP-glycerol polyglycerophosphate glycerophosphotransferase
   N-Acetyl-beta-D-mannosaminyl-1,4-N-acetyl-D- glucosaminyldiphosphoundecaprenol + 45 CDPglycerol ⇌ 45 CMP + 45 H+ + Prenol-45n teichoic acid  (cytoplasm)

3. D-alanine-polyphosphoribitol ligase
   45 D-alanine + 45 ATP + Prenol-45n teichoic acid → 45 AMP + 45 H2O + 45 Diphosphate + Prenol-45n teichoic acid-alanine substituted  (cytoplasm)
   Genes: g.24613.CDS.670 and g.24613.CDS.177 and g.24613.CDS.391 and g.24613.CDS.286

4. Teichoic acid D-alanine substituted export
   Peptidoglycan polymer (n-1 subunits) + Prenol-45n teichoic acid-alanine substituted ⇌ glycerol teichoic acid (n=45), linked, D-ala substituted + Undecaprenyl phosphate  (cytoplasm)

5. UDP-N-acetylglucosamine:undecaprenylphosphate N-acetylglucosamine -1-phosphate transferase, EC 2.7.8.33
   UDP-N-acetyl-alpha-D-glucosamine(2-) + Undecaprenyl phosphate → UMP + Undecaprenyl diphospho N-acetyl-glucosamine  (cytoplasm)

6. Minor teichoic acid synthesis (n=30)
   H2O + 30 UDP-N-acetyl-D-galactosamine(2-) + 30 UDPglucose ⇌ minor teichoic acid (acetylgalactosamine glucose phosphate, n=30) + 30 UDP + 30 UMP  (cytoplasm)

7. phospho-N-acetylmuramoyl-pentapeptide-transferase (gamma-glutamate), EC 2.7.8.13
   UDP-N-acetylmuramoyl-L-alanyl-gamma-D-glutamyl-L-lysyl-D-alanyl-D-alanine + Undecaprenyl phosphate → Undecaprenyl-diphospho-N-acetylmuramoyl-L-alanyl-gamma-D-glutamyl-L-lysyl-D-alanyl-D-alanine + UMP  (cytoplasm)
   Genes: g.24613.CDS.1552

8. UDP-N-acetylglucosamine-N-acetylmuramyl-(pentapeptide)pyrophosphoryl-undecaprenol N-acetylglucosamine transferase, EC 2.4.1.227
   Undecaprenyl-diphospho-N-acetylmuramoyl-L-alanyl-gamma-D-glutamyl-L-lysyl-D-alanyl-D-alanine + UDP-N-acetyl-alpha-D-glucosamine(2-) → H+ + Undecaprenyl-diphospho-N-acetylmuramoyl-(N-acetylglucosamine)-L-alanyl-gamma-D-glutamyl-L-lysyl-D-alanyl-D-alanine + UDP  (cytoplasm)
   Genes: g.24613.CDS.1806

9. glutamine synthetase (uaaGgla), EC 6.3.1.2
   ATP + Ammonium + Undecaprenyl-diphospho-N-acetylmuramoyl-(N-acetylglucosamine)-L-alanyl-gamma-D-glutamyl-L-lysyl-D-alanyl-D-alanine → ADP + H+ + phosphate + Undecaprenyl-diphospho-N-acetylmuramoyl-(N-acetylglucosamine)-L-alanyl-D-isoglutaminyl-L-lysyl-D-alanyl-D-alanine  (cytoplasm)
   Genes: g.24613.CDS.214

10. phospho-N-acetylmuramoyl-pentapeptide-transferase (meso-2,6-diaminopimelate), EC 2.7.8.13
   Undecaprenyl phosphate + UDP-N-acetylmuramoyl-L-alanyl-D-glutamyl-meso-2,6-diaminopimeloyl-D-alanyl-D-alanine → Undecaprenyl-diphospho-N-acetylmuramoyl-L-alanyl-D-glutamyl-meso-2,6-diaminopimeloyl-D-alanyl-D-alanine + UMP  (cytoplasm)
   Genes: g.24613.CDS.1552

11. UDP-N-acetylglucosamine-N-acetylmuramyl-(pentapeptide)pyrophosphoryl-undecaprenol N-acetylglucosamine transferase, EC 2.4.1.227
   UDP-N-acetyl-alpha-D-glucosamine(2-) + Undecaprenyl-diphospho-N-acetylmuramoyl-L-alanyl-D-glutamyl-meso-2,6-diaminopimeloyl-D-alanyl-D-alanine → H+ + Undecaprenyl-diphospho-N-acetylmuramoyl-(N-acetylglucosamine)-L-ala-D-glu-meso-2,6-diaminopimeloyl-D-ala-D-ala + UDP  (cytoplasm)
   Genes: g.24613.CDS.1806

12. glutamine synthetase (uaagmda), EC 6.3.1.2
   ATP + Ammonium + Undecaprenyl-diphospho-N-acetylmuramoyl-(N-acetylglucosamine)-L-ala-D-glu-meso-2,6-diaminopimeloyl-D-ala-D-ala → ADP + H+ + phosphate + Undecaprenyl-diphospho-N-acetylmuramoyl-(N-acetylglucosamine)-L-alanyl-D-glutaminyl-meso-2,6-diaminopimeloyl-D-alanyl-D-alanine  (cytoplasm)
   Genes: g.24613.CDS.214

13. Peptidoglycan subunit synthesis
   Peptidoglycan polymer (n-1 subunits) + H+ + Undecaprenyl-diphospho-N-acetylmuramoyl-(N-acetylglucosamine)-L-ala-D-glu-meso-2,6-diaminopimeloyl-D-ala-D-ala → Peptidoglycan polymer (n subunits) + CO2 + Undecaprenyl diphosphate  (cytoplasm)
   Genes: g.24613.CDS.1521 or g.24613.CDS.358

14. undecaprenyl-diphosphatase, EC 3.6.1.27
   H2O + Undecaprenyl diphosphate → H+ + phosphate + Undecaprenyl phosphate  (cytoplasm)

15. Teichoic acid glucose substituted export
   Peptidoglycan polymer (n-1 subunits) + Prenol-45n teichoic acid-glucose substituted ⇌ glycerol teichoic acid (n=45), linked, glucose substituted + Undecaprenyl phosphate  (cytoplasm)

16. Teichoic acid unsubstituted export
   Peptidoglycan polymer (n-1 subunits) + Prenol-45n teichoic acid ⇌ glycerol teichoic acid (n=45), linked, unsubstituted + Undecaprenyl phosphate  (cytoplasm)

17. Polyglycerol-phosphate alpha-glucosyltransferase
   Prenol-45n teichoic acid + 45 UDPglucose ⇌ 45 H+ + Prenol-45n teichoic acid-glucose substituted + 45 UDP  (cytoplasm)
   Genes: g.24613.CDS.1408 or g.24613.CDS.1508

18. Ethanolamine ammonia-lyase, EC 4.3.1.7
   Ethanolamine → Acetaldehyde + Ammonium  (cytoplasm)
   Genes: g.24613.CDS.1811

19. glucosamine-1-phosphate N-acetyltransferase, EC 2.3.1.157
   Acetyl-CoA + D-Glucosamine 1-phosphate → N-Acetyl-D-glucosamine 1-phosphate + CoA + H+  (cytoplasm)
   Genes: 1144300.3.473_5_4.peg

20. glutamine synthetase (uaaAgld), EC 6.3.1.2
   ATP + Ammonium + Undecaprenyl-diphospho-N-acetylmuramoyl-(N-acetylglucosamine)-L-alanyl-D-glutamyl-L-lysyl-D-alanyl-D-alanine → ADP + H+ + phosphate + Undecaprenyl-diphospho-N-acetylmuramoyl-(N-acetylglucosamine)-L-alanyl-D-glutaminyl-L-lysyl-D-alanyl-D-alanine  (cytoplasm)
   Genes: g.24613.CDS.214

21. Hexadecanoyl(palmitoyl)-glycerol-3-phosphate O-acyltransferase
   Glycerol 3-phosphate + fa6coa,Iso-C16:0 CoA Isohexadecanoyl-CoA ⇌ 1-hexadecanoyl-sn-glycerol 3-phosphate + CoA  (cytoplasm)
   Genes: g.24613.CDS.1829 and g.24613.CDS.161

22. isoheptadecanoyl-UDP-glucosyltransferase (monoglucosyl)
   1,2-Diisoheptadecanoyl-sn-glycerol + UDPglucose ⇌ H+ + Monoglucosyl-1,2 diisoheptadecanoylglycerol + UDP  (cytoplasm)

23. isoheptadecanoyl-UDP-glucosyltransferase (diglucosyl)
   Monoglucosyl-1,2 diisoheptadecanoylglycerol + UDPglucose ⇌ Diglucosyl-1,2 diisoheptadecanoylglycerol + H+ + UDP  (cytoplasm)

24. isoheptadecanoyl-lipoteichoic acid synthesis (n=24), linked, unsubstituted, EC 2.7.8.12
   24 CDPglycerol + Diglucosyl-1,2 diisoheptadecanoylglycerol ⇌ 24 CMP + 24 H+ + Isoheptadecanoyllipoteichoic acid (n=24), linked, unsubstituted  (cytoplasm)

25. Isoheptadecanoyl-lipoteichoic acid synthesis n=24 linked glucose substituted
   Isoheptadecanoyllipoteichoic acid (n=24), linked, unsubstituted + 24 UDPglucose ⇌ 24 H+ + Isoheptadecanoyllipoteichoic acid (n=24), linked, glucose substituted + 24 UDP  (cytoplasm)
   Genes: g.24613.CDS.1408 or g.24613.CDS.1508

26. Isoheptadecanoyl-lipoteichoic acid synthesis n=24 unlinked D-alanine substituted
   24 D-alanine + 24 ATP + Isoheptadecanoyllipoteichoic acid (n=24), linked, unsubstituted → 24 AMP + 24 H2O + Isoheptadecanoyllipoteichoic acid (n=24), linked, D-alanine substituted + 24 Diphosphate  (cytoplasm)
   Genes: g.24613.CDS.286

27. isoheptadecanoyl-lipoteichoic acid synthesis (n=24), linked, N-acetylglucosamine substituted, EC 2.7.8.-
   Isoheptadecanoyllipoteichoic acid (n=24), linked, unsubstituted + 24 UDP-N-acetyl-alpha-D-glucosamine(2-) ⇌ 24 H+ + Isoheptadecanoyllipoteichoic acid (n=24), linked, N-acetyl-D-glucosamine + 24 UDP  (cytoplasm)

28. phosphoglucosamine mutase, EC 5.4.2.10
   D-Glucosamine 1-phosphate ⇌ D-Glucosamine 6-phosphate  (cytoplasm)
   Genes: 1144300.3.1551_3.peg or 1144300.3.1552_3.peg or 1144300.3.1570_3.peg

29. Stearoyl-glycerol-3-phosphate O-acyltransferase
   Glycerol 3-phosphate + Stearoyl-CoA (n-C18:0CoA) → 1-octadecanoyl-sn-glycerol 3-phosphate + CoA  (cytoplasm)
   Genes: g.24613.CDS.161 and g.24613.CDS.1829

30. Stearoyl-UDP-glucosyltransferase monoglucosyl
   1,2-Diacyl-sn-glycerol (dioctadecanoyl, n-C18:0) + UDPglucose → H+ + Monoglucosyl-1,2 distearoylglycerol + UDP  (cytoplasm)

31. Stearoyl-UDP-glucosyltransferase diglucosyl
   Monoglucosyl-1,2 distearoylglycerol + UDPglucose → Diglucosyl-1,2 distearoylglycerol + H+ + UDP  (cytoplasm)

32. stearoyl-lipoteichoic acid synthesis (n=24), linked, unsubstituted, EC 2.7.8.12
   24 CDPglycerol + Diglucosyl-1,2 distearoylglycerol ⇌ 24 CMP + 24 H+ + Stearoyllipoteichoic acid (n=24), linked, unsubstituted  (cytoplasm)

33. Stearoyl-lipoteichoic acsd synthesis n=24 linked glucose substituted
   Stearoyllipoteichoic acid (n=24), linked, unsubstituted + 24 UDPglucose ⇌ 24 H+ + Stearoyllipoteichoic acid (n=24), linked, glucose substituted + 24 UDP  (cytoplasm)
   Genes: g.24613.CDS.1508 or g.24613.CDS.1408

34. Stearoyl-lipoteichoic acid synthesis n=24 unlinked D-alanine substituted
   24 D-alanine + 24 ATP + Stearoyllipoteichoic acid (n=24), linked, unsubstituted → 24 AMP + 24 H2O + 24 Diphosphate + Stearoyllipoteichoic acid (n=24), linked, D-alanine substituted  (cytoplasm)
   Genes: g.24613.CDS.286

35. stearoyl-lipoteichoic acid synthesis (n=24), linked, N-acetylglucosamine substituted, EC 2.7.8.-
   Stearoyllipoteichoic acid (n=24), linked, unsubstituted + 24 UDP-N-acetyl-alpha-D-glucosamine(2-) ⇌ 24 H+ + Stearoyllipoteichoic acid (n=24), linked, N-acetyl-D-glucosamine + 24 UDP  (cytoplasm)

36. Tetradecanoyl-CoA(myristoyl)-glycerol-3-phosphate O-acyltransferase
   Glycerol 3-phosphate + Tetradecanoyl-CoA (n-C14:0CoA) ⇌ 1-tetradecanoyl-sn-glycerol 3-phosphate + CoA  (cytoplasm)
   Genes: g.24613.CDS.161 and g.24613.CDS.1829

37. DTDP-4-Dehydrorhamnose 3, 5-Epimerase, EC 5.1.3.13
   dTDP-4-dehydro-6-deoxy-alpha-D-glucose(2-) → dTDP-4-dehydro-6-deoxy-L-mannose(2-)  (cytoplasm)
   Genes: g.24613.CDS.1411

38. anteisoheptadecanoyl-lipoteichoic acid synthesis (n=24), linked, unsubstituted, EC 2.7.8.12
   24 CDPglycerol + Diglucosyl-1,2 dianteisoheptadecanoylglycerol ⇌ Anteisoheptadecanoyllipoteichoic acid (n=24), linked, unsubstituted + 24 CMP + 24 H+  (cytoplasm)

39. Anteisoheptadecanoyl-lipoteichoic acid synthesis n=24 linked glucose substituted
   Anteisoheptadecanoyllipoteichoic acid (n=24), linked, unsubstituted + 24 UDPglucose ⇌ Anteisoheptadecanoyllipoteichoic acid (n=24), linked, glucose substituted + 24 H+ + 24 UDP  (cytoplasm)
   Genes: g.24613.CDS.1508 or g.24613.CDS.1408

40. Anteisoheptadecanoyl-lipoteichoic acid synthesis n=24 unlinked D-alanine substituted
   Anteisoheptadecanoyllipoteichoic acid (n=24), linked, unsubstituted + 24 D-alanine + 24 ATP → Anteisoheptadecanoyllipoteichoic acid (n=24), linked, D-alanine substituted + 24 AMP + 24 H2O + 24 Diphosphate  (cytoplasm)
   Genes: g.24613.CDS.286

41. anteisoheptadecanoyl-lipoteichoic acid synthesis (n=24), linked, N-acetylglucosamine substituted, EC 2.7.8.-
   Anteisoheptadecanoyllipoteichoic acid (n=24), linked, unsubstituted + 24 UDP-N-acetyl-alpha-D-glucosamine(2-) ⇌ Anteisoheptadecanoyllipoteichoic acid (n=24), linked, N-acetyl-D-glucosamine + 24 H+ + 24 UDP  (cytoplasm)

42. Myristoyl-lipoteichoic acid synthesis n=24 linked glucose substituted
   Myristoyllipoteichoic acid (n=24), linked, unsubstituted + 24 UDPglucose ⇌ 24 H+ + Myristoyllipoteichoic acid (n=24), linked, glucose substituted + 24 UDP  (cytoplasm)
   Genes: g.24613.CDS.1508 or g.24613.CDS.1408

43. Palmitoyl-lipoteichoic acid synthesis n=24 linked glucose substituted
   Palmitoyllipoteichoic acid (n=24), linked, unsubstituted + 24 UDPglucose ⇌ 24 H+ + Palmitoyllipoteichoic acid (n=24), linked, glucose substituted + 24 UDP  (cytoplasm)
   Genes: g.24613.CDS.1408 or g.24613.CDS.1508

44. Anteisopentadecanoyl-lipoteichoic acid synthesis n=24 linked glucose substituted
   Anteisopentadecanoyllipoteichoic acid (n=24), linked, unsubstituted + 24 UDPglucose ⇌ Anteisopentadecanoyllipoteichoic acid (n=24), linked, glucose substituted + 24 H+ + 24 UDP  (cytoplasm)
   Genes: g.24613.CDS.1508 or g.24613.CDS.1408

45. Isotetradecanoyl-lipoteichoic acid synthesis n=24 linked glucose substituted
   Isotetradecanoyllipoteichoic acid (n=24), linked, unsubstituted + 24 UDPglucose ⇌ 24 H+ + Isotetradecanoyllipoteichoic acid (n=24), linked, glucose substituted + 24 UDP  (cytoplasm)
   Genes: g.24613.CDS.1408 or g.24613.CDS.1508

46. Isopentadecanoyl-lipoteichoic acid synthesis n=24 linked glucose substituted
   Isopentadecanoyllipoteichoic acid (n=24), linked, unsubstituted + 24 UDPglucose ⇌ 24 H+ + Isopentadecanoyllipoteichoic acid (n=24), linked, glucose substituted + 24 UDP  (cytoplasm)
   Genes: g.24613.CDS.1408 or g.24613.CDS.1508

47. Isohexadecanoyl-lipoteichoic acid synthesis n=24 linked glucose substituted
   Isohexadecanoyllipoteichoic acid (n=24), linked, unsubstituted + 24 UDPglucose ⇌ 24 H+ + Isohexadecanoyllipoteichoic acid (n=24), linked, glucose substituted + 24 UDP  (cytoplasm)
   Genes: g.24613.CDS.1408 or g.24613.CDS.1508

48. Myristoyl-lipoteichoic acid synthesis n=24 unlinked D-alanine substituted
   24 D-alanine + 24 ATP + Myristoyllipoteichoic acid (n=24), linked, unsubstituted → 24 AMP + 24 H2O + Myristoyllipoteichoic acid (n=24), linked, D-alanine substituted + 24 Diphosphate  (cytoplasm)
   Genes: g.24613.CDS.286

49. Palmitoyl-lipoteichoic acid synthesis n=24 unlinked D-alanine substituted
   24 D-alanine + 24 ATP + Palmitoyllipoteichoic acid (n=24), linked, unsubstituted → 24 AMP + 24 H2O + Palmitoyllipoteichoic acid (n=24), linked, D-alanine substituted + 24 Diphosphate  (cytoplasm)
   Genes: g.24613.CDS.286

50. Anteisopentadecanoyl-lipoteichoic acid synthesis n=24 unlinked D-alanine substituted
   Anteisopentadecanoyllipoteichoic acid (n=24), linked, unsubstituted + 24 D-alanine + 24 ATP → Anteisopentadecanoyllipoteichoic acid (n=24), linked, D-alanine substituted + 24 AMP + 24 H2O + 24 Diphosphate  (cytoplasm)
   Genes: g.24613.CDS.286

51. Isotetradecanoyl-lipoteichoic acid synthesis n=24 unlinked D-alanine substituted
   24 D-alanine + 24 ATP + Isotetradecanoyllipoteichoic acid (n=24), linked, unsubstituted → 24 AMP + 24 H2O + Isotetradecanoyllipoteichoic acid (n=24), linked, D-alanine substituted + 24 Diphosphate  (cytoplasm)
   Genes: g.24613.CDS.286

52. Isopentadecanoyl-lipoteichoic acid synthesis n=24 unlinked D-alanine substituted
   24 D-alanine + 24 ATP + Isopentadecanoyllipoteichoic acid (n=24), linked, unsubstituted → 24 AMP + 24 H2O + Isopentadecanoyllipoteichoic acid (n=24), linked, D-alanine substituted + 24 Diphosphate  (cytoplasm)
   Genes: g.24613.CDS.286

53. Isohexadecanoyl-lipoteichoic acid synthesis n=24 unlinked D-alanine substituted
   24 D-alanine + 24 ATP + Isohexadecanoyllipoteichoic acid (n=24), linked, unsubstituted → 24 AMP + 24 H2O + Isohexadecanoyllipoteichoic acid (n=24), linked, D-alanine substituted + 24 Diphosphate  (cytoplasm)
   Genes: g.24613.CDS.286

54. UDP-N-acetylenolpyruvoylglucosamine reductase, EC 1.1.1.158
   H+ + NADPH + UDP-N-acetyl-3-O-(1-carboxyvinyl)-D-glucosamine → NADP+ + UDP-N-acetylmuramate  (cytoplasm)
   Genes: g.24613.CDS.1851

55. UDP-N-acetylmuramoyl-L-alanine synthetase, EC 6.3.2.8
   L-alanine + ATP + UDP-N-acetylmuramate → ADP + H+ + phosphate + UDP-N-acetylmuramoyl-L-alanine  (cytoplasm)
   Genes: g.24613.CDS.688

56. UDP-N-acetylmuramoyl-L-alanyl-D-glutamate synthetase, EC 6.3.2.9
   ATP + D-Glutamate + UDP-N-acetylmuramoyl-L-alanine → ADP + H+ + phosphate + UDP-N-acetylmuramoyl-L-alanyl-D-glutamate  (cytoplasm)
   Genes: g.24613.CDS.1489

57. UDP-N-acetylmuramoyl-L-alanyl-D-glutamyl-meso-2,6-diaminopimelate synthetase, EC 6.3.2.13
   meso-2,6-Diaminoheptanedioate + ATP + UDP-N-acetylmuramoyl-L-alanyl-D-glutamate → ADP + H+ + phosphate + UDP-N-acetylmuramoyl-L-alanyl-D-gamma-glutamyl-meso-2,6-diaminopimelate  (cytoplasm)

58. UDP-N-acetylmuramoyl-L-alanyl-D-glutamyl-meso-2,6-diaminopimeloyl-D-alanyl-D-alanine synthetase, EC 6.3.2.15
   D-Alanyl-D-alanine + ATP + UDP-N-acetylmuramoyl-L-alanyl-D-gamma-glutamyl-meso-2,6-diaminopimelate → ADP + H+ + phosphate + UDP-N-acetylmuramoyl-L-alanyl-D-glutamyl-meso-2,6-diaminopimeloyl-D-alanyl-D-alanine  (cytoplasm)
   Genes: g.24613.CDS.298

59. Undecaprenyl diphosphate synthase, EC 2.5.1.31
   Farnesyl diphosphate + 8 Isopentenyl diphosphate → 8 Diphosphate + Undecaprenyl diphosphate  (cytoplasm)
   Genes: g.24613.CDS.1748

60. URFGTT, EC 2.1.1.-
   2-Octaprenyl-6-methoxy-1,4-benzoquinone + S-Adenosyl-L-methionine → 2-Octaprenyl-3-methyl-6-methoxy-1,4-benzoquinone + S-Adenosyl-L-homocysteine + H+  (cytoplasm)
   Genes: 1144300.3.1167_13.peg or 1144300.3.1168_13.peg

Subsystem: Cell wall biosynthesis